Pyridoxal 5'-phosphate salvage in Chryseobacterium cheonjiense

Class: Cofactor metabolism. Proteins placed by automatic annotation (unreviewed entries).

Sub-pathway: pyridoxal 5'-phosphate from pyridoxine 5'-phosphate
Step 1 of 1: pyridoxal 5'-phosphate synthase (EC 1.4.3.5). Genes: pdxH (HHL20_01165, A0A7Y0FH68)
  pyridoxine 5'-phosphate + O2 = pyridoxal 5'-phosphate + H2O2 [RHEA:15149]
  pyridoxamine 5'-phosphate + O2 + H2O = pyridoxal 5'-phosphate + H2O2 + NH4(+) [RHEA:15817]
